L-histidine biosynthesis in Lacrimispora xylanisolvens

Class: Amino-acid biosynthesis. Proteins placed by automatic annotation (unreviewed entries).

Sub-pathway: L-histidine from 5-phospho-alpha-D-ribose 1-diphosphate
Step 1 of 9: ATP phosphoribosyltransferase (EC 2.4.2.17). Genes: hisG (BXY41_103365, A0A2S6HW28)
  1-(5-phospho-beta-D-ribosyl)-ATP + diphosphate = 5-phospho-alpha-D-ribose 1-diphosphate + ATP [RHEA:18473]
Step 3 of 9: phosphoribosyl-AMP cyclohydrolase (EC 3.5.4.19); phosphoribosyl-ATP diphosphatase (EC 3.6.1.31). Genes: hisI (BXY41_103369, A0A2S6HW27)
  1-(5-phospho-beta-D-ribosyl)-5'-AMP + H2O = 1-(5-phospho-beta-D-ribosyl)-5-[(5-phospho-beta-D-ribosylamino)methylideneamino]imidazole-4-carboxamide [RHEA:20049]
  1-(5-phospho-beta-D-ribosyl)-ATP + H2O = 1-(5-phospho-beta-D-ribosyl)-5'-AMP + diphosphate + H(+) [RHEA:22828]
Step 4 of 9: 1-(5-phosphoribosyl)-5-[(5-phosphoribosylamino)methylideneamino]imidazole-4-carboxamide isomerase (EC 5.3.1.16). Genes: hisA (BXY41_103368, A0A2S6HWB7)
  1-(5-phospho-beta-D-ribosyl)-5-[(5-phospho-beta-D-ribosylamino)methylideneamino]imidazole-4-carboxamide = 5-[(5-phospho-1-deoxy-D-ribulos-1-ylimino)methylamino]-1-(5-phospho-beta-D-ribosyl)imidazole-4-carboxamide [RHEA:15469]
Step 5 of 9: imidazole glycerol-phosphate synthase (EC 4.3.2.10). Genes: hisF (BXY41_11093, A0A2S6HPB6)
  5-[(5-phospho-1-deoxy-D-ribulos-1-ylimino)methylamino]-1-(5-phospho-beta-D-ribosyl)imidazole-4-carboxamide + L-glutamine = D-erythro-1-(imidazol-4-yl)glycerol 3-phosphate + 5-amino-1-(5-phospho-beta-D-ribosyl)imidazole-4-carboxamide + L-glutamate + H(+) [RHEA:24793]
Step 5 of 9: imidazole glycerol-phosphate synthase (EC 4.3.2.10); glutaminase (EC 3.5.1.2). Genes: hisH (BXY41_11094, A0A2S6HPB4)
  5-[(5-phospho-1-deoxy-D-ribulos-1-ylimino)methylamino]-1-(5-phospho-beta-D-ribosyl)imidazole-4-carboxamide + L-glutamine = D-erythro-1-(imidazol-4-yl)glycerol 3-phosphate + 5-amino-1-(5-phospho-beta-D-ribosyl)imidazole-4-carboxamide + L-glutamate + H(+) [RHEA:24793]
  L-glutamine + H2O = L-glutamate + NH4(+) [RHEA:15889]
Step 6 of 9: imidazoleglycerol-phosphate dehydratase (EC 4.2.1.19). Genes: hisB (BXY41_103367, A0A2S6HW35)
  D-erythro-1-(imidazol-4-yl)glycerol 3-phosphate = 3-(imidazol-4-yl)-2-oxopropyl phosphate + H2O [RHEA:11040]
Step 7 of 9: histidinol-phosphate transaminase (EC 2.6.1.9). Genes: hisC (BXY41_11128, A0A2S6HNK8), hisC (BXY41_105156, A0A2S6HT55)
  L-histidinol phosphate + 2-oxoglutarate = 3-(imidazol-4-yl)-2-oxopropyl phosphate + L-glutamate [RHEA:23744]
Step 8 of 9: histidinol-phosphatase (EC 3.1.3.15). Genes: BXY41_108273 (A0A2S6HR20), BXY41_104466 (A0A2S6HUZ1)
  L-histidinol phosphate + H2O = L-histidinol + phosphate [RHEA:14465]
Step 9 of 9: histidinol dehydrogenase (EC 1.1.1.23). Genes: hisD (BXY41_103366, A0A2S6HW25)
  L-histidinol + 2 NAD(+) + H2O = L-histidine + 2 NADH + 3 H(+) [RHEA:20641]

Not placed at a step:
Other members. Genes: hisZ (BXY41_103364, A0A2S6HW30)
